A KEGG organism pathway
Organism: Citrobacter portucalensis (Prokaryotes > Bacteria > Enterobacteria > Citrobacter)
Projected from a reference pathway through KEGG orthologs, so not all of it need apply to this organism.

## Reaction sequence 1
Step 1: Pyruvate + Thiamin diphosphate => 2-(alpha-Hydroxyethyl)thiamine diphosphate. Pyruvate + Thiamin diphosphate <=> 2-(alpha-Hydroxyethyl)thiamine diphosphate + CO2 (R00014, EC 1.2.4.1). Catalysed by pyruvate dehydrogenase E1 component: aceE (FOB25_07060).
Step 2: 2-(alpha-Hydroxyethyl)thiamine diphosphate + Enzyme N6-(lipoyl)lysine <=> [Dihydrolipoyllysine-residue acetyltransferase] S-acetyldihydrolipoyllysine + Thiamin diphosphate (R03270, EC 1.2.4.1). Catalysed by pyruvate dehydrogenase E1 component: aceE.
Step 3: [Dihydrolipoyllysine-residue acetyltransferase] S-acetyldihydrolipoyllysine <=> Acetyl-CoA + Enzyme N6-(dihydrolipoyl)lysine. Acetyl-CoA + Enzyme N6-(dihydrolipoyl)lysine <=> CoA + [Dihydrolipoyllysine-residue acetyltransferase] S-acetyldihydrolipoyllysine (R02569, EC 2.3.1.12). Catalysed by pyruvate dehydrogenase E2 component (dihydrolipoyllysine-residue acetyltransferase): aceF (FOB25_07055).
Alternative to steps 1-3: Pyruvate => Acetyl-CoA. Pyruvate + CoA + NAD+ <=> Acetyl-CoA + CO2 + NADH + H+ (R00209, EC 1.2.1.104). Catalysed by pyruvate dehydrogenase E1 component: aceE; dihydrolipoyl dehydrogenase: lpdA (FOB25_07050); pyruvate dehydrogenase E2 component (dihydrolipoyllysine-residue acetyltransferase): aceF. Alternatively: 2 Reduced ferredoxin + Acetyl-CoA + CO2 + 2 H+ <=> 2 Oxidized ferredoxin + Pyruvate + CoA (R01196, EC 1.2.7.1). Catalysed by pyruvate-ferredoxin/flavodoxin oxidoreductase: nifJ (FOB25_22795). Alternatively: Pyruvate + CoA + Oxidized flavodoxin <=> Acetyl-CoA + CO2 + Reduced flavodoxin (R10866, EC 1.2.8.1). Catalysed by pyruvate-ferredoxin/flavodoxin oxidoreductase: nifJ.
Step 4: Enzyme N6-(dihydrolipoyl)lysine <=> Enzyme N6-(lipoyl)lysine. Enzyme N6-(dihydrolipoyl)lysine + NAD+ <=> Enzyme N6-(lipoyl)lysine + NADH + H+ (R07618, EC 1.8.1.4). Catalysed by dihydrolipoyl dehydrogenase: lpdA.

## Reaction sequence 2
Step 1: Acetyl-CoA <=> Acetyl phosphate. Acetyl-CoA + Orthophosphate <=> CoA + Acetyl phosphate (R00230, EC 2.3.1.8). Catalysed by phosphotransacetylase: pta (FOB25_18200); phosphate acetyltransferase: FOB25_18805.
Step 2: Acetyl phosphate <=> Acetate. ATP + Acetate <=> ADP + Acetyl phosphate (R00315, EC 2.7.2.1). Catalysed by acetate kinase: FOB25_18810.

## Reaction sequence 3
Step 1: Phosphoenolpyruvate + CO2 => Oxaloacetate. Orthophosphate + Oxaloacetate <=> H2O + Phosphoenolpyruvate + CO2 (R00345, EC 4.1.1.31). Catalysed by phosphoenolpyruvate carboxylase: FOB25_10175.
Step 2: Oxaloacetate <=> (S)-Malate. (S)-Malate + NAD+ <=> Oxaloacetate + NADH + H+ (R00342, EC 1.1.1.37). Catalysed by malate dehydrogenase: mdh (FOB25_13800).

## Further reactions
(S)-Malate <=> Pyruvate + CO2. (S)-Malate + NADP+ <=> Pyruvate + CO2 + NADPH + H+ (R00216, EC 1.1.1.40). Catalysed by malate dehydrogenase (oxaloacetate-decarboxylating)(NADP+): FOB25_18150.
Pyruvate <=> Phosphoenolpyruvate. ATP + Pyruvate + H2O <=> AMP + Phosphoenolpyruvate + Orthophosphate (R00199, EC 2.7.9.2). Catalysed by pyruvate, water dikinase: ppsA (FOB25_01160).
Phosphoenolpyruvate => Pyruvate. ATP + Pyruvate <=> ADP + Phosphoenolpyruvate (R00200, EC 2.7.1.40). Catalysed by pyruvate kinase: pykF (FOB25_00980), pyk (FOB25_21520).
Acetyl phosphate => Acetate. Acetyl phosphate + H2O <=> Acetate + Orthophosphate (R00317, EC 3.6.1.7). Catalysed by acylphosphatase: FOB25_02925.
Acetyl-CoA + Formate <=> Pyruvate. Acetyl-CoA + Formate <=> CoA + Pyruvate (R00212, EC 2.3.1.54). Catalysed by formate C-acetyltransferase: pflB (FOB25_03230), tdcE (FOB25_14325).
Acetate <=> Acetyl adenylate. ATP + Acetate <=> Diphosphate + Acetyl adenylate (R00316, EC 6.2.1.1). Catalysed by acetyl-CoA synthetase: acs (FOB25_09490).
Acetyl adenylate <=> Acetyl-CoA. Acetyl adenylate + CoA <=> AMP + Acetyl-CoA (R00236, EC 6.2.1.1). Catalysed by acetyl-CoA synthetase: acs.
Acetyl-CoA => Acetoacetyl-CoA. 2 Acetyl-CoA <=> CoA + Acetoacetyl-CoA (R00238, EC 2.3.1.9). Catalysed by acetyl-CoA C-acetyltransferase: FOB25_15945, FOB25_23370.
Acetyl-CoA => (S)-Malate. (S)-Malate + CoA <=> Acetyl-CoA + H2O + Glyoxylate (R00472, EC 2.3.3.9). Catalysed by malate synthase: aceB (FOB25_09870).
(S)-Malate <=> Pyruvate. (S)-Malate + NAD+ <=> Pyruvate + CO2 + NADH + H+ (R00214, EC 1.1.1.38). Catalysed by malate dehydrogenase (oxaloacetate-decarboxylating): FOB25_00695, FOB25_16600, FOB25_23340.
Pyruvate => Acetate. Pyruvate + Ubiquinone + H2O <=> Acetate + Ubiquinol + CO2 (R03145, EC 1.2.5.1). Catalysed by pyruvate dehydrogenase (quinone): poxB (FOB25_19760).
Acetyl-CoA => Malonyl-CoA. ATP + Acetyl-CoA + HCO3- <=> ADP + Orthophosphate + Malonyl-CoA (R00742, EC 6.4.1.2). Catalysed by acetyl-CoA carboxylase, biotin carboxylase subunit: accC (FOB25_13695); acetyl-CoA carboxylase carboxyl transferase subunit alpha: accA (FOB25_06665); acetyl-CoA carboxylase carboxyl transferase subunit beta: accD (FOB25_18710); acetyl-CoA carboxylase biotin carboxyl carrier protein: accB (FOB25_13700).
Acetyl-CoA => alpha-Isopropylmalate. alpha-Isopropylmalate + CoA <=> Acetyl-CoA + 3-Methyl-2-oxobutanoic acid + H2O (R01213, EC 2.3.3.13). Catalysed by 2-isopropylmalate synthase: leuA (FOB25_07260).
Pyruvate <=> (R)-Lactate. (R)-Lactate + Quinone <=> Pyruvate + Hydroquinone (R11591, EC 1.1.5.12). Catalysed by D-lactate dehydrogenase (quinone): FOB25_19555.
(R)-Lactate <=> Pyruvate. (R)-Lactate + NAD+ <=> Pyruvate + NADH + H+ (R00704, EC 1.1.1.28). Catalysed by D-lactate dehydrogenase (quinone): FOB25_19555; D-lactate dehydrogenase: FOB25_22815.
Oxaloacetate <=> Phosphoenolpyruvate. ATP + Oxaloacetate <=> ADP + Phosphoenolpyruvate + CO2 (R00341, EC 4.1.1.49). Catalysed by phosphoenolpyruvate carboxykinase (ATP): pckA (FOB25_13025).
Phosphoenolpyruvate => Pyruvate. Nucleoside triphosphate + Pyruvate <=> NDP + Phosphoenolpyruvate (R02320, EC 2.7.1.40). Catalysed by pyruvate kinase: pykF, pyk.
(S)-Malate <=> Fumarate. (S)-Malate <=> Fumarate + H2O (R01082, EC 4.2.1.2). Catalysed by fumarate hydratase D: fumD (FOB25_00935); fumarate hydratase, class I: FOB25_00375, FOB25_04040, FOB25_09220; fumarate hydratase, class II: fumC (FOB25_00370).
Fumarate => Succinate. Quinone + Succinate <=> Hydroquinone + Fumarate (R02164, EC 1.3.5.1). Catalysed by succinate dehydrogenase flavoprotein subunit: frdA (FOB25_09005); succinate dehydrogenase iron-sulfur subunit: FOB25_09010; succinate dehydrogenase subunit C: frdC (FOB25_09015); succinate dehydrogenase subunit D: frdD (FOB25_09020).
(S)-Malate <=> Oxaloacetate. (S)-Malate + FAD <=> Oxaloacetate + FADH2 (R01257, EC 1.1.5.4). Catalysed by malate dehydrogenase (quinone): mqo (FOB25_19140).
(S)-Lactate => Pyruvate. (S)-Lactate + 2 Ferricytochrome c <=> Pyruvate + 2 Ferrocytochrome c + 2 H+ (R00196, EC 1.1.2.3). Catalysed by L-lactate dehydrogenase (cytochrome): lldD (FOB25_12050).
Ethanol <=> Acetaldehyde. Ethanol + NADP+ <=> Acetaldehyde + NADPH + H+ (R00746, EC 1.1.1.2). Catalysed by alcohol/geraniol dehydrogenase (NADP+): FOB25_08450; alcohol dehydrogenase (NADP+): FOB25_22705.
Acetaldehyde <=> Acetyl-CoA. Acetaldehyde + CoA + NAD+ <=> Acetyl-CoA + NADH + H+ (R00228, EC 1.2.1.10). Catalysed by aldehyde dehydrogenase: FOB25_18215; acetaldehyde dehydrogenase / alcohol dehydrogenase: adhE (FOB25_22285); acetaldehyde dehydrogenase: FOB25_06040.
Acetaldehyde <=> Acetate. Acetaldehyde + NADP+ + H2O <=> Acetate + NADPH + H+ (R00711, EC 1.2.1.-). Catalysed by aldehyde dehydrogenase: FOB25_12120.
Ethanol <=> Acetaldehyde. Ethanol + NAD+ <=> Acetaldehyde + NADH + H+ (R00754, EC 1.1.1.1). Catalysed by S-(hydroxymethyl)glutathione dehydrogenase / alcohol dehydrogenase: FOB25_22940; alcohol dehydrogenase: eutG (FOB25_18225); acetaldehyde dehydrogenase / alcohol dehydrogenase: adhE; alcohol dehydrogenase: fucO (FOB25_10495), yiaY (FOB25_12115).
(R)-S-Lactoylglutathione => (R)-Lactate. (R)-S-Lactoylglutathione + H2O <=> Glutathione + (R)-Lactate (R01736, EC 3.1.2.6). Catalysed by hydroxyacylglutathione hydrolase: FOB25_03110, gloB (FOB25_06530).
(R)-Lactaldehyde <=> Methylglyoxal. (R)-Lactaldehyde + NAD+ <=> Methylglyoxal + NADH + H+ (R02527, EC 1.1.1.79). Catalysed by glyoxylate/hydroxypyruvate reductase: ghrA (FOB25_02720).
Methylglyoxal => Pyruvate. Methylglyoxal + NAD+ + H2O <=> Pyruvate + NADH + H+ (R00203, EC 1.2.1.22). Catalysed by lactaldehyde dehydrogenase / glycolaldehyde dehydrogenase: aldA (FOB25_22885).
(S)-Lactaldehyde => (S)-Lactate. (S)-Lactaldehyde + NAD+ + H2O <=> (S)-Lactate + NADH + H+ (R01446, EC 1.2.1.22). Catalysed by lactaldehyde dehydrogenase / glycolaldehyde dehydrogenase: aldA.
(R)-S-Lactoylglutathione <=> Methylglyoxal. (R)-S-Lactoylglutathione <=> Glutathione + Methylglyoxal (R02530, EC 4.4.1.5). Catalysed by lactoylglutathione lyase: gloA (FOB25_00560), FOB25_22690.
Ethanol => Acetaldehyde. Ethanol + Ubiquinone <=> Acetaldehyde + Ubiquinol (R09479, EC 1.1.5.5). Catalysed by alcohol dehydrogenase (quinone), cytochrome c subunit: FOB25_00840.

## Other genes on the map
ghrB (FOB25_12240): glyoxylate/hydroxypyruvate reductase GhrB [K00090; EC 1.1.1.79, 1.1.1.81, 1.1.1.215]

## Compounds on the reference map, across all species
Pyruvate; Acetyl-CoA; Acetate; Oxaloacetate; Succinate; Formate; Thiamin diphosphate; Phosphoenolpyruvate; Malonyl-CoA; Acetaldehyde; Fumarate; (S)-Malate; (S)-Lactate; Acetyl phosphate; (R)-Lactate; Acetoacetyl-CoA; (S)-Lactaldehyde; Ethanol; Methylglyoxal; (R)-Lactaldehyde; (R)-2-Hydroxybutane-1,2,4-tricarboxylate; (R)-2-Ethylmalate; alpha-Isopropylmalate; Acetylenedicarboxylate; (R)-S-Lactoylglutathione; 2-Hydroxyethylenedicarboxylate; 2-(alpha-Hydroxyethyl)thiamine diphosphate; Acetyl adenylate; 2-Propylmalate; Enzyme N6-(lipoyl)lysine; Enzyme N6-(dihydrolipoyl)lysine; [Dihydrolipoyllysine-residue acetyltransferase] S-acetyldihydrolipoyllysine

This pathway is Pyruvate metabolism - Citrobacter portucalensis.
KEGG pathway cpot00620
Class: Metabolism > Carbohydrate metabolism

## Modules complete in this genome
Phosphate acetyltransferase-acetate kinase pathway, acetyl-CoA => acetate (M00579)
CAM (Crassulacean acid metabolism), dark (M00168)
Pyruvate oxidation, pyruvate => acetyl-CoA (M00307)

## Related pathways
Glycolysis / Gluconeogenesis; Citrate cycle (TCA cycle); Fatty acid biosynthesis; Alanine, aspartate and glutamate metabolism; Glycine, serine and threonine metabolism; Valine, leucine and isoleucine biosynthesis; Lysine biosynthesis; Glyoxylate and dicarboxylate metabolism; Propanoate metabolism; Butanoate metabolism; Nicotinate and nicotinamide metabolism
